7-cyano-7-deazaguanine biosynthesis in Mesonia phycicola

Class: Purine metabolism. Proteins placed by automatic annotation (unreviewed entries).

Member: 6-carboxytetrahydropterin synthase (EC 4.1.2.50). Genes: SAMN04488096_1054 (A0A1M6EBH4), SAMN04488096_10812 (A0A1M6GFV2)
  7,8-dihydroneopterin 3'-triphosphate + H2O = 6-carboxy-5,6,7,8-tetrahydropterin + triphosphate + acetaldehyde + 2 H(+) [RHEA:27966]
Member: 7-carboxy-7-deazaguanine synthase (EC 4.3.99.3). Genes: queE (SAMN04488096_101458, A0A1M6AUP8)
  6-carboxy-5,6,7,8-tetrahydropterin + H(+) = 7-carboxy-7-carbaguanine + NH4(+) [RHEA:27974]
